One subsystem of AGORA2 Eggerthella lenta AB8n2, a genome-scale metabolic model of Eggerthella lenta AB8n2, version 2.01: 8 reactions and 4 genes.

1. Cobinamide adenyltransferase, EC 2.5.1.17
   ATP + Cobinamide + proton ⇌ Adenosyl cobinamide + triphosphate(5-)  (cytosol)
   Genes: Eggerthella_lenta_AB8n2.CDS.1329_CDS or Eggerthella_lenta_AB8n2.CDS.1329

2. Adenosyl cobinamide kinase, EC 2.7.1.156
   Adenosyl cobinamide + ATP → Adenosyl cobinamide phosphate + ADP + proton  (cytosol)

3. Adenosyl cobinamide phosphate guanyltransferase, EC 2.7.1.156
   Adenosyl cobinamide phosphate + GTP + proton → Adenosine-GDP-cobinamide + Diphosphate  (cytosol)

4. Adenosylcobalamin 5-phosphate synthase, EC 3.1.3.73
   Adenosine-GDP-cobinamide + N1-(alpha-D-ribosyl)-5,6-dimethylbenzimidazole → Adenosylcobalamin + GMP + proton  (cytosol)

5. Oxygen Independent coproporphyrinogen-III oxidase, EC 1.3.99.22
   2 S-Adenosyl-L-methionine + Coproporphyrinogen III → 2 Carbon dioxide + 2 5-Deoxyadenosine + 2 L-methionine + Protoporphyrinogen IX  (cytosol)

6. cob(I)yrinic acid a,c-diamide adenosyltransferase, EC 2.5.1.17
   ATP + Cob(I)yrinate a,c diamide + proton → Adenosyl cobyrinate diamide + triphosphate(5-)  (cytosol)
   Genes: Eggerthella_lenta_AB8n2.CDS.1329_CDS or Eggerthella_lenta_AB8n2.CDS.1329

7. Cob(II)yrinate a,c-diamide synthase (glutamine-hydrolysing), EC 6.3.1.-
   2 ATP + Cobyrinate + 2 L-glutamine + Water → 2 ADP + Cob(II)yrinate a,c diamide + 2 L-glutamate + proton + Diphosphate  (cytosol)
   Genes: Eggerthella_lenta_AB8n2.CDS.853 or Eggerthella_lenta_AB8n2.CDS.853_CDS

8. alpha-ribazole 5-phosphate phosphatase, EC 3.1.3.-
   N1-(5-Phospho-alpha-D-ribosyl)-5,6-dimethylbenzimidazole + Water → hydrogenphosphate + N1-(alpha-D-ribosyl)-5,6-dimethylbenzimidazole  (cytosol)

Subsystem: Vitamin B12 metabolism